Pathway: Quorum sensing - Myroides odoratimimus
KEGG pathway mod02024
Organism: Myroides odoratimimus (Prokaryotes > Bacteria > Bacteroidota > Myroides)
Projected from a reference pathway through KEGG orthologs, so not all of it need apply to this organism.
Class: Cellular Processes > Cellular community - prokaryotes

Quorum sensing (QS) is a regulatory system that allows bacteria to share information about cell density and adjust gene expression accordingly. All QS bacteria produce and release chemical signal molecules called autoinducers (AIs) that increase in concentration as a function of cell density. The most commonly studied AIs belong to one of the following three categories: acylated homoserine lactones, also referred to as AI-1, used by Gram-negative bacteria; peptide signals, used by Gram-positive bacteria; and AI-2, used by both Gram-negative and Gram-positive bacteria. QS can be divided into at least 4 steps: production of AIs by the bacterial cell; release of AIs, either actively or passively, into the surrounding environment; recognition of AIs by specific receptors; and leading to changes in gene regulation once they exceed a threshold concentration. The processes controlled by QS include virulence, competence, conjugation, antibiotic production, motility, sporulation, and biofilm formation.

Genes:
- AS202_06520: anthranilate synthase [K01657; EC 4.1.3.27]
- AS202_06515: anthranilate synthase subunit II [K01658; EC 4.1.3.27]
- AS202_12955: AMP-dependent synthetase [K01897; EC 6.2.1.3]
- AS202_14220: hypothetical protein [K10914]
- AS202_15930: bifunctional diaminohydroxyphosphoribosylaminopyrimidine deaminase/5-amino-6-(5-phosphoribosylamino)uracil reductase [K11752; EC 3.5.4.26, 1.1.1.193]
- AS202_11165: RND transporter [K18139]
- AS202_12005: RND transporter [K18139]
- AS202_03805: hypothetical protein [K18139]
- AS202_00200: hypothetical protein [K18139]
- AS202_00610: ABC transporter substrate-binding protein [K02035]
- AS202_16050: ABC transporter permease [K02033]
- AS202_07335: peptide transporter [K02034]
- AS202_03700: ABC transporter ATP-binding protein [K02031]
- AS202_19510: hypothetical protein [K03217]
- AS202_12345: preprotein translocase subunit SecD [K12257]
- AS202_02865: preprotein translocase subunit SecE [K03073]
- AS202_03215: preprotein translocase subunit SecG [K03075]
- AS202_02305: preprotein translocase subunit SecY [K03076]
- AS202_10060: preprotein translocase subunit YajC [K03210]
- secA (AS202_09495): preprotein translocase subunit SecA [K03070; EC 7.4.2.8]
- AS202_01820: signal recognition particle-docking protein FtsY [K03110]
- AS202_10420: signal recognition particle [K03106; EC 3.6.5.4]
- AS202_01050: phospholipase C, phosphocholine-specific [K01114; EC 3.1.4.3]
